Prubens (Penicillium-GEMs), a genome-scale metabolic model of Penicillium rubens: subsystems with one or two reactions (part 4 of 4)
The model file names no subsystems; reactions are grouped by the subsystem or pathway that their identifiers have in BiGG, VMH, KEGG or MetaCyc, so a group may be only a fragment of its pathway.

- (S)-2-aceto-2-hydroxybutanoate ⇌ (R)-3-hydroxy-3-methyl-2-oxopentanoate in the CCO-CYTOSOL. no name ENZRXN-17276, encoded by N7525_002462 [PCH_Pc13g15800] or N7525_002461 [PCH_Pc13g15810].
Subsystem: Valine, leucine and isoleucine biosynthesis

- L-serine + acetyl-CoA → CoA + O-acetyl-L-serine in the CCO-CYTOSOL. no name ENZRXN-1644, encoded by PCH_Pc22g16570.
- O-acetyl-L-serine + hydrogen sulfide → H+ + L-cysteine + acetate in the CCO-CYTOSOL. no name ENZRXN-21723, encoded by PCH_Pc13g05990 or N7525_008033 [PCH_Pc21g14890].
Subsystem: L-cysteine biosynthesis I

- salicylate + NADH + oxygen + 2 H+ → NAD+ + CO2 + H2O + catechol in the CCO-CYTOSOL. no name ENZRXN-15584, encoded by PCH_Pc15g00910.
Subsystem: superpathway of salicylate degradation

- 2 H2O + D-glucurono-6,3-lactone + NAD+ ⇌ NADH + 3 H+ + D-glucarate in the CCO-CYTOSOL. no name RXN-14225, encoded by N7525_001121 [PCH_Pc12g14920] or PCH_Pc21g02650 or PCH_Pc22g15260.
- (2S,3S)-2,3-dihydroxy-5-oxohexanedioate ⇌ pyruvate + tartronate semialdehyde in the CCO-CYTOSOL. no name _4.1.2.20-RXN, encoded by N7525_000273 [PCH_Pc13g02420].
Subsystem: Ascorbate and aldarate metabolism

- a holo-[acyl-carrier protein] + 5 NADPH + acetyl-CoA + 5 malonyl-CoA + 8 H+ + 2 S-adenosyl-L-methionine → 4 H2O + 2 S-adenosyl-L-homocysteine + 8,10-dimethyl-3-oxo-4,6,8-dodecatrienoyl-[acp] + 6 CoA + 5 NADP+ + 5 CO2 in the CCO-CYTOSOL. no name ENZRXN-23166, encoded by PCH_Pc16g13920.
Subsystem: bassianin and desmethylbassianin biosynthesis

- oxygen + 2-oxoglutarate + fusicocca-2,10(14)-diene-8beta,16-diol → CO2 + fusicocca-1,10(14)-diene-3,8beta,16-triol + succinate in the CCO-CYTOSOL. no name ENZRXN-22895, encoded by PCH_Pc21g14010.
- NADPH + oxygen + fusicocca-2,10(14)-diene + H+ → NADP+ + fusicocca-2,10(14)-diene-8beta-ol + H2O in the CCO-CYTOSOL. fusicocca-2,10(14)-diene 8-hydroxylase, encoded by N7525_000011 [PCH_Pc14g00120] or PCH_Pc22g15410.
Subsystem: brassicicene C biosynthesis

- (R)-NADPHX → (S)-NADPHX in the CCO-CYTOSOL. no name ENZRXN-20099, encoded by N7525_004760 [PCH_Pc22g16280].
Subsystem: NADPH repair (prokaryotes)

- H2O + 3-methylfumaryl-CoA → (3S)-citramalyl-CoA in the CCO-CYTOSOL. no name ENZRXN-20220, encoded by N7525_000443 [PCH_Pc18g05690] or N7525_008533 [PCH_Pc20g00730].
Subsystem: glyoxylate assimilation

- 5-dehydro-4-deoxy-D-glucarate → tartronate semialdehyde + pyruvate in the CCO-CYTOSOL. no name KDGALDOL-ENZRXN, encoded by N7525_000273 [PCH_Pc13g02420] or N7525_008054 [PCH_Pc21g15140].
Subsystem: D-galactarate degradation I

- (2S,3S)-2-methylcitrate → H2O + cis-2-methylaconitate in the CCO-CYTOSOL. no name ENZRXN0-1501, encoded by PCH_Pc20g13350.
Subsystem: 2-methylcitrate cycle I

- H+ + pyruvate → CO2 + acetaldehyde in the CCO-CYTOSOL. no name ENZRXN-9361, encoded by N7525_003246 [PCH_Pc13g09300].
Subsystem: pyruvate fermentation to ethanol II

- D-arabitol + NAD+ → D-xylulose + H+ + NADH in the CCO-CYTOSOL. no name ENZRXN-12853, encoded by N7525_006247 [PCH_Pc21g23190].
- ATP + D-xylulose → H+ + ADP + D-xylulose 5-phosphate in the CCO-CYTOSOL. no name ENZRXN-12844, encoded by PCH_Pc12g05750.
Subsystem: D-arabitol degradation

- oxygen + an oxidized electron acceptor + H+ + (S)-scoulerine → dehydroscoulerine + a reduced electron acceptor + hydrogen peroxide in the CCO-CYTOSOL. reticuline oxidase, encoded by N7525_001298 [PCH_Pc12g13000] or PCH_Pc13g08060.
Subsystem: dehydroscoulerine biosynthesis

- H+ + NADH + a trans-Delta3-cis-Delta7-tetradecenoyl-[acp] → NAD+ + a cis-Delta7-tetradecenoyl-[acp] in the CCO-CYTOSOL. no name ENZRXN-16658, encoded by N7525_000072 [PCH_Pc14g00740].
Subsystem: palmitoleate biosynthesis I (from (5Z)-dodec-5-enoate)

- 2 NADPH + 8-O-methyldihydrosterigmatocystin + 2 H+ + 2 oxygen → aflatoxin B2 + methanol + H2O + CO2 + 2 NADP+ in the CCO-CYTOSOL. no name ENZRXN-15084, encoded by PCH_Pc20g06670 or PCH_Pc20g14090 or N7525_004812 [PCH_Pc22g15690].
- dihydrodemethylsterigmatocystin + S-adenosyl-L-methionine → S-adenosyl-L-homocysteine + H+ + dihydrosterigmatocystin in the CCO-CYTOSOL. no name ENZRXN-15081, encoded by N7525_000680 [PCH_Pc18g03140].
Subsystem: aflatoxins B2 and G2 biosynthesis

- ATP + L-pipecolate + a holo-[acyl-carrier protein] → a D-pipecolyl-[acp] + AMP + diphosphate in the CCO-CYTOSOL. no name ENZRXN-23871, encoded by PCH_Pc13g14330 or PCH_Pc21g10790.
- NADP+ + L-2-amino-8-hydroxydecanoate → H+ + L-2-amino-8-oxodecanoate + NADPH in the CCO-CYTOSOL. 2-amino-8-hydroxydecanoate dehydrogenase, encoded by PCH_Pc21g21500.
Subsystem: apicidin biosynthesis

- H+ + acrylate + CoA → acryloyl-CoA + H2O in the CCO-CYTOSOL. no name ENZRXN-17194, encoded by N7525_011607 [PCH_Pc16g00210].
Subsystem: acrylate degradation

- H2O + NAD+ + formaldehyde → 2 H+ + formate + NADH in the CCO-CYTOSOL. no name ENZRXN-4223, encoded by PCH_Pc21g08510.
Subsystem: formaldehyde oxidation IV (thiol-independent)

- trans-3-hydroxy-L-proline → 1-pyrroline-2-carboxylate + H2O + H+ in the CCO-CYTOSOL. no name ENZRXN-22880, encoded by N7525_002421 [PCH_Pc12g00270].
Subsystem: trans-3-hydroxy-L-proline degradation

- hydrogencarbonate + L-threonine + ATP → L-threonylcarbamoyladenylate + H2O + diphosphate in the CCO-CYTOSOL. no name ENZRXN0-7983, encoded by PCH_Pc16g10540.
Subsystem: N6-L-threonylcarbamoyladenosine37-modified tRNA biosynthesis

- L-valine + L-cysteine + L-2-aminoadipate + 3 ATP + H2O → 3 H+ + 3 AMP + N-[(5S)-5-amino-5-carboxypentanoyl]-L-cysteinyl-D-valine + 3 diphosphate in the CCO-CYTOSOL. no name ENZRXN-14188, encoded by PCH_Pc21g21390.
- oxygen + N-[(5S)-5-amino-5-carboxypentanoyl]-L-cysteinyl-D-valine → isopenicillin N + 2 H2O in the CCO-CYTOSOL. no name ENZRXN-14220, encoded by PCH_Pc21g21380.
Subsystem: isopenicillin N biosynthesis

- 2 a reduced ferredoxin [iron-sulfur] cluster + 2 H+ + oxygen + choline → 2 an oxidized ferredoxin [iron-sulfur] cluster + H2O + betaine aldehyde hydrate in the CCO-CYTOSOL. no name ENZRXN-3385, encoded by N7525_010056 [PCH_Pc15g01200].
Subsystem: glycine betaine biosynthesis III (plants)

- GDP-alpha-D-perosamine + 2-oxoglutarate ⇌ GDP-4-dehydro-alpha-D-rhamnose + L-glutamate in the CCO-CYTOSOL. no name ENZRXN-14465, encoded by PCH_Pc13g11610.
Subsystem: GDP-D-perosamine biosynthesis

- 2-deoxygluconate + NAD+ ⇌ H+ + NADH + 3-dehydro-2-deoxy-D-gluconate in the CCO-CYTOSOL. no name KDUD-RXN, encoded by N7525_010472 [PCH_Pc16g12940].
Subsystem: 2-deoxy-D-glucose 6-phosphate degradation

- an amino acid + 4-(4-hydroxyphenyl)-2-oxobutanoate → L-homotyrosine + a 2-oxo acid in the CCO-CYTOSOL. no name ENZRXN-23727, encoded by PCH_Pc21g10820 or PCH_Pc22g22510.
- 2-(4-hydroxybenzyl)-malate → 3-(4-hydroxybenzyl)-malate in the CCO-CYTOSOL. no name ENZRXN-23725, encoded by PCH_Pc20g01920.
Subsystem: 3-hydroxy-L-homotyrosine biosynthesis

- beta-10-hydroxy-12-demethyl-11,12-dehydropaspaline + NADPH + oxygen + H+ → NADP+ + 13-desoxypaxilline + 2 H2O in the CCO-CYTOSOL. beta-PC-M6 10-oxidase, encoded by PCH_Pc21g16330.
- 13-desoxypaxilline + NADPH + oxygen + H+ → H2O + paxilline + NADP+ in the CCO-CYTOSOL. no name ENZRXN-22761, encoded by PCH_Pc18g04730.
Subsystem: paxilline and diprenylpaxilline biosynthesis

- D-galactonate → 2-dehydro-3-deoxy-D-galactonate + H2O in the CCO-CYTOSOL. no name GALACTONDEHYDRAT-ENZRXN, encoded by N7525_001270 [PCH_Pc12g13310].
Subsystem: D-galactonate degradation

- oxygen + N6,N6,N6-trimethyl-L-lysine + 2-oxoglutarate → CO2 + succinate + 3-hydroxy-N6,N6,N6-trimethyl-L-lysine in the CCO-CYTOSOL. no name ENZRXN66-2691, encoded by PCH_Pc13g02700.
Subsystem: L-carnitine biosynthesis

- glycine + H+ + succinyl-CoA → 5-aminolevulinate + CO2 + CoA in the CCO-CYTOSOL. no name ENZRXN66-2645, encoded by PCH_Pc22g13500.
Subsystem: tetrapyrrole biosynthesis II (from glycine)

- H+ + (2E)-2-ethylidene-4-hydroxy-5-methyl-3(2H)-furanone + NADPH → NADP+ + homofuraneol in the CCO-CYTOSOL. no name ENZRXN-15112, encoded by N7525_001794 [PCH_Pc12g07660] or PCH_Pc20g06850.
Subsystem: homofuraneol biosynthesis

- NAD+ + D-sorbitol → keto-D-fructose + H+ + NADH in the CCO-CYTOSOL. D-sorbitol 2-dehydrogenase, encoded by PCH_Pc21g19650.
Subsystem: D-sorbitol degradation I

- isopenicillin N → penicillin N in the CCO-CYTOSOL. no name ENZRXN-14241, encoded by N7525_009728 [PCH_Pc20g13500] or PCH_Pc22g13680.
Subsystem: deacetylcephalosporin C biosynthesis

- uroporphyrinogen-III + 2 S-adenosyl-L-methionine → H+ + 2 S-adenosyl-L-homocysteine + precorrin-2 in the CCO-CYTOSOL. no name ENZRXN0-8124, encoded by N7525_008620 [PCH_Pc20g01650].
Subsystem: Porphyrin and chlorophyll metabolism

- NADP+ + pyruvate + CoA → CO2 + NADPH + acetyl-CoA in the CCO-CYTOSOL. no name ENZRXN-19893, encoded by PCH_Pc21g18120.
Subsystem: acetyl-CoA biosynthesis II (NADP-dependent pyruvate dehydrogenase)

- oxygen + H2O + 2-phenylethylamine → phenylacetaldehyde + ammonium + hydrogen peroxide in the CCO-CYTOSOL. phenylethylamine oxidase, encoded by N7525_011347 [PCH_Pc16g03430].
Subsystem: L-phenylalanine degradation IV (mammalian, via side chain)

- 4-carboxybenzyl alcohol + NAD+ → H+ + 4-carboxybenzaldehyde + NADH in the CCO-CYTOSOL. no name ENZRXN-2141, encoded by PCH_Pc21g18580.
Subsystem: 4-toluenecarboxylate degradation

- L-kynurenine + H2O → L-alanine + anthranilate + H+ in the CCO-CYTOSOL. no name ENZRXN-16789, encoded by N7525_005147 [PCH_Pc22g11870] or PCH_Pc22g20570.
Subsystem: superpathway of aromatic compound degradation via 3-oxoadipate

- nitroglycerin + NAD(P)H → 1,3-dinitroglycerol + nitrite + NAD(P)+ in the CCO-CYTOSOL. no name ENZRXN-3323, encoded by PCH_Pc13g04520 or N7525_000111 [PCH_Pc14g01090].
- NAD(P)H + nitroglycerin → 1,2-dinitroglycerol + nitrite + NAD(P)+ in the CCO-CYTOSOL. no name ENZRXN-22462, encoded by PCH_Pc13g04520 or N7525_000111 [PCH_Pc14g01090].
Subsystem: nitroglycerin degradation

- 2-oxobutanoate + NAD+ + CoA → NADH + propanoyl-CoA + CO2 in the CCO-CYTOSOL. no name ENZRXN-12526, encoded by (N7525_001458 [PCH_Pc12g11200]) and (N7525_008904 [PCH_Pc20g04720]) and (PCH_Pc22g05180) and (PCH_Pc12g08790).
Subsystem: 2-oxobutanoate degradation I

- oxygen + (2-aminoethyl)phosphonate + 2-oxoglutarate → (2-amino-1-hydroxyethyl)phosphonate + succinate + CO2 in the CCO-CYTOSOL. no name ENZRXN-22531, encoded by N7525_000653 [PCH_Pc18g03420] or PCH_Pc22g12760.
- oxygen + (2-amino-1-hydroxyethyl)phosphonate → glycine + 2 H+ + phosphate in the CCO-CYTOSOL. no name ENZRXN-22532, encoded by N7525_005071 [PCH_Pc22g12750].
Subsystem: 2-aminoethylphosphonate degradation III

- nicotinamide + H2O → ammonium + nicotinate in the CCO-CYTOSOL. no name ENZRXN3O-1186, encoded by N7525_000499 [PCH_Pc18g05140].
Subsystem: aldoxime degradation

- L-glutamine + an L-glutamyl-[tRNAGln] + H2O + ATP → ADP + phosphate + an L-glutaminyl-[tRNAgln] + H+ + L-glutamate in the CCO-CYTOSOL. no name ENZRXN-14935, encoded by N7525_000064 [PCH_Pc14g00660].
Subsystem: glutaminyl-tRNAgln biosynthesis via transamidation

- a thiohydroximate-O-sulfate with a terminal alkene → H+ + sulfate + an epithionitrile in the CCO-CYTOSOL. no name ENZRXN-12892, encoded by N7525_003735 [PCH_Pc13g04170].
- a thiohydroximate-O-sulfate → sulfate + S0 + H+ + a nitrile in the CCO-CYTOSOL. no name ENZRXN-25262, encoded by N7525_003735 [PCH_Pc13g04170].
Subsystem: glucosinolate activation

- L-ornithine + NAD(P)H + oxygen → H2O + N5-hydroxy-L-ornithine + NAD(P)+ in the CCO-CYTOSOL. no name ENZRXN-20977, encoded by N7525_003635 [PCH_Pc13g05260].
Subsystem: (3S)-diazinane-3-carboxylate biosynthesis

- a (1-5)-alpha-L-arabinan oligosaccharide + H2O → alpha-L-arabinofuranose in the CCO-CYTOSOL. no name ENZRXN-19680, encoded by PCH_Pc12g00470 or N7525_011236 [PCH_Pc16g05680].
Subsystem: Amino sugar and nucleotide sugar metabolism

- NAD+ + 3-methoxy-4-hydroxyphenylglycolaldehyde + H2O → 2 H+ + NADH + vanillyl mandelate in the CCO-CYTOSOL. no name ENZRXN66-5925, encoded by N7525_004053 [PCH_Pc22g23370].
- (R)-noradrenaline + S-adenosyl-L-methionine → normetanephrine + S-adenosyl-L-homocysteine + H+ in the CCO-CYTOSOL. no name ENZRXN-16966, encoded by PCH_Pc22g14820.
Subsystem: noradrenaline and adrenaline degradation

- NAD+ + H2O + (2E,6E)-farnesal → NADH + (2E,6E)-farnesoate + 2 H+ in the CCO-CYTOSOL. no name ENZRXN-18278, encoded by N7525_004053 [PCH_Pc22g23370].
Subsystem: juvenile hormone III biosynthesis I

- 3,8-dideoxy-8-oxo-alpha-D-manno-octulosonate + L-glutamate → 2-oxoglutarate + 8-amino-3,8-dideoxy-alpha-D-manno-octulosonate in the CCO-CYTOSOL. no name ENZRXN-23913, encoded by PCH_Pc13g11610.
Subsystem: CMP-8-amino-3,8-dideoxy-D-manno-octulosonate biosynthesis

- 6-O-methyl-N-deacetylisoipecoside + H2O → D-glucopyranose + 6-O-methyl-N-deacetylisoipecoside aglycon in the CCO-CYTOSOL. no name ENZRXN-21005, encoded by PCH_Pc12g13450.
Subsystem: emetine biosynthesis

- ATP + fumiquinazoline F-indoline-2',3'-diol + L-alanine → diphosphate + fumiquinazoline A + AMP + H+ + H2O in the CCO-CYTOSOL. no name ENZRXN-23060, encoded by PCH_Pc21g15480.
- oxygen + fumiquinazoline A → hydrogen peroxide + fumiquinazoline C in the CCO-CYTOSOL. fumiquinazoline A oxidase, encoded by N7525_005480 [PCH_Pc22g07580].
Subsystem: fumiquinazoline D biosynthesis

- S-adenosyl-L-methionine + C30 botryococcene → showacene + S-adenosyl-L-homocysteine + H+ in the CCO-CYTOSOL. botryococcene c-methyltransferase, encoded by N7525_007611 [PCH_Pc21g10300].
- S-adenosyl-L-methionine + showacene → 3,20-dimethyl-1,2,21,22-tetradehydro-2,3,20,21-tetrahydrobotryococcene + S-adenosyl-L-homocysteine + H+ in the CCO-CYTOSOL. showacene c-methyltransferase, encoded by N7525_007611 [PCH_Pc21g10300].
Subsystem: botryococcenes and methylated squalene biosynthesis

- oxygen + H2O + N-acetylputrescine → 4-acetamidobutanal + hydrogen peroxide + ammonium in the CCO-CYTOSOL. no name ENZRXN-36, encoded by N7525_011347 [PCH_Pc16g03430].
Subsystem: putrescine degradation III

- (6Z,9Z,12Z,15Z,18Z)-tetracosapentaenoyl-CoA + oxygen → hydrogen peroxide + (2E,6Z,9Z,12Z,15Z,18Z)-tetracosahexaenoyl-CoA in the CCO-CYTOSOL. no name ENZRXN-24232, encoded by N7525_008633 [PCH_Pc20g01800].
Subsystem: (4Z,7Z,10Z,13Z,16Z)-docosapentaenoate biosynthesis (6-desaturase)

- H+ + L-ornithine → CO2 + putrescine in the CCO-CYTOSOL. no name ENZRXN3O-1335, encoded by PCH_Pc13g07510.
Subsystem: superpathway of L-arginine and L-ornithine degradation

- NADP+ + sphinganine (C20) ⇌ 3-dehydrosphinganine (C20) + H+ + NADPH in the CCO-CYTOSOL. no name ENZRXN-19564, encoded by PCH_Pc13g08860.
Subsystem: sphingolipid biosynthesis (yeast)

- trans-4-hydroxy-L-proline ⇌ cis-4-hydroxy-D-proline in the CCO-CYTOSOL. no name ENZRXN-18106, encoded by PCH_Pc13g02220.
Subsystem: trans-4-hydroxy-L-proline degradation II

- H+ + artemisinic aldehyde + NADPH → NADP+ + (11R)-dihydroartemisinic aldehyde in the CCO-CYTOSOL. no name ENZRXN-12810, encoded by PCH_Pc22g06210.
Subsystem: artemisinin biosynthesis

- NAD+ + H2O + betaine aldehyde → NADH + 2 H+ + glycine betaine in the CCO-CYTOSOL. no name ENZRXN-22776, encoded by N7525_005258 [PCH_Pc22g10030].
Subsystem: glycine betaine biosynthesis I (Gram-negative bacteria)

- oxygen + L-tryptophan + NADPH → H2O + N-hydroxy-L-tryptophan + NADP+ in the CCO-CYTOSOL. CYP79B1, encoded by PCH_Pc21g10830.
Subsystem: indole-3-acetate biosynthesis II

- NADPH + griseophenone C + H+ + oxygen → NADP+ + desmethyl-dehydro-dechlorogriseofulvin + 2 H2O in the CCO-CYTOSOL. desmethyl-dehydro-dechlorogriseofulvin synthase, encoded by N7525_010541 [PCH_Pc16g12170] or PCH_Pc21g22320.
- H+ + dechloro-dehydrogriseofulvin + NADPH → NADP+ + dechlorogriseofulvin in the CCO-CYTOSOL. dechloro-dehydrogriseofulvin dehydrogenase, encoded by N7525_005501 [PCH_Pc22g07350].
Subsystem: dechlorogriseofulvin biosynthesis

- 2 an oxidized c-type cytochrome + (S)-lactate → 2 H+ + 2 a reduced c-type cytochrome + pyruvate in the CCO-CYTOSOL. no name ENZRXN-13768, encoded by PCH_Pc12g14280.
Subsystem: methylglyoxal degradation V

- 2 NADPH + oxygen + 2-nitrophenol + 2 H+ → catechol + H2O + nitrite + 2 NADP+ in the CCO-CYTOSOL. no name ENZRXN-14179, encoded by N7525_010132 [PCH_Pc06g00170] or PCH_Pc12g14040 or N7525_011256 [PCH_Pc16g05900] or PCH_Pc20g06550.
Subsystem: 2-nitrophenol degradation

- L-cysteine + L-glutamate + ATP → phosphate + ADP + gamma-L-glutamyl-L-cysteine + H+ in the CCO-CYTOSOL. no name ENZRXN-10161, encoded by N7525_002507 [PCH_Pc13g15380].
- glycine + ATP + gamma-L-glutamyl-L-cysteine → phosphate + glutathione + ADP + H+ in the CCO-CYTOSOL. no name ENZRXN-10142, encoded by N7525_008297 [PCH_Pc21g17790].
Subsystem: glutathione biosynthesis

- keto-D-ribose 5-phosphate + D-glyceraldehyde 3-phosphate + L-glutamine → L-glutamate + H+ + 3 H2O + pyridoxal 5'-phosphate + phosphate in the CCO-CYTOSOL. glutamine amidotransferase subunit PdxT, encoded by (PCH_Pc13g04060) and (N7525_004794 [PCH_Pc22g15930]).
Subsystem: pyridoxal 5'-phosphate biosynthesis II

- strictosidine + H2O → D-glucopyranose + strictosidine-aglycone in the CCO-CYTOSOL. no name ENZRXN-13037, encoded by PCH_Pc12g13450.
Subsystem: vindoline and vinblastine biosynthesis

- 7-hydroxylaurate + ATP + CoA → AMP + diphosphate + 7-hydroxylauroyl-CoA in the CCO-CYTOSOL. butanoate:CoA ligase (AMP-forming), encoded by PCH_Pc22g19950.
Subsystem: sporopollenin precursors biosynthesis

- H+ + 2-(4-hydroxyphenyl)-2-oxoacetate → CO2 + 4-hydroxybenzaldehyde in the CCO-CYTOSOL. Hydroxybenzoylformate decarboxylase, encoded by PCH_Pc12g07980 or PCH_Pc12g11870.
Subsystem: 4-hydroxymandelate degradation

- succinate + NAD+ ⇌ NADH + H+ + fumarate in the CCO-CYTOSOL. no name FUMARATE-REDUCTASE-NADH-RXN, encoded by osm1 [PCH_Pc12g03090].
Subsystem: Carbon fixation pathways in prokaryotes

- NAD+ + S-(hydroxymethyl)glutathione ⇌ NADH + H+ + S-formylglutathione in the CCO-CYTOSOL. no name RXN0-276, encoded by N7525_003894 [PCH_Pc22g25070].
Subsystem: Methane metabolism

- a [glycine-cleavage complex H protein] N6-aminomethyldihydrolipoyl-L-lysine + a tetrahydrofolate ⇌ a [glycine-cleavage complex H protein] N6-dihydrolipoyl-L-lysine + a 5,10-methylene-tetrahydrofolate + ammonium in the CCO-CYTOSOL. no name ENZRXN-13782, encoded by PCH_Pc16g07470.
Subsystem: glycine biosynthesis II

- H2O + sulfite + 2 an oxidized c-type cytochrome → sulfate + 2 a reduced c-type cytochrome + 2 H+ in the CCO-CYTOSOL. no name ENZRXN-13066, encoded by PCH_Pc13g01940.
Subsystem: sulfite oxidation I

- oxygen + 2-oxoglutarate + taurine → sulfite + CO2 + H+ + 2-aminoacetaldehyde + succinate in the CCO-CYTOSOL. no name ENZRXN-203, encoded by N7525_009031 [PCH_Pc20g06210] or N7525_007134 [PCH_Pc21g06600] or PCH_Pc21g20580.
Subsystem: superpathway of taurine degradation

- myo-inositol + oxygen → D-glucopyranuronate + H+ + H2O in the CCO-CYTOSOL. no name ENZRXN-11508, encoded by N7525_004332 [PCH_Pc22g20330].
Subsystem: UDP-alpha-D-glucuronate biosynthesis (from myo-inositol)

- acetate + ATP + CoA → diphosphate + acetyl-CoA + AMP in the CCO-CYTOSOL. no name ENZRXN-14534, encoded by N7525_005564 [PCH_Pc22g06680].
- acetate + ATP ⇌ acetyl phosphate + ADP in the CCO-CYTOSOL. no name ENZRXN-481, encoded by PCH_Pc18g00650.
Subsystem: superpathway of acetate utilization and formation

- (5S,6S)-6-amino-5-hydroxycyclohexa-1,3-diene-1-carboxylate → (1R,6S)-6-amino-5-oxocyclohex-2-ene-1-carboxylate in the CCO-CYTOSOL. no name ENZRXN-14638, encoded by N7525_003479 [PCH_Pc13g06860].
Subsystem: phenazine-1-carboxylate biosynthesis

- acetyl-CoA + L-homoserine → CoA + O-acetyl-L-homoserine in the CCO-CYTOSOL. no name ENZRXN-9623, encoded by N7525_010234 [PCH_Pc06g01250] or met2 [PCH_Pc21g18210].
- hydrogen sulfide + O-acetyl-L-homoserine → L-homocysteine + acetate + H+ in the CCO-CYTOSOL. no name ENZRXN-9546, encoded by N7525_001999 [PCH_Pc12g05420] or PCH_Pc23g00630.
Subsystem: L-methionine biosynthesis III

- demycosaminyl-candicidin III + GDP-mycosamine → H+ + GDP + candicidin III in the CCO-CYTOSOL. no name ENZRXN-23211, encoded by N7525_009072 [PCH_Pc20g06700].
Subsystem: candicidin biosynthesis

- H+ + ammonium + 2-oxoglutarate + NADPH → L-glutamate + H2O + NADP+ in the CCO-CYTOSOL. no name ENZRXN-14335, encoded by PCH_Pc22g17560.
Subsystem: L-glutamate biosynthesis III

- oxygen + 4-nitrobenzyl alcohol → hydrogen peroxide + 4-nitrobenzaldehyde in the CCO-CYTOSOL. no name ENZRXN-2203, encoded by PCH_Pc12g13860.
Subsystem: 4-nitrotoluene degradation I

- H2O + trans-dienelactone → H+ + 2-maleylacetate in the CCO-CYTOSOL. no name ENZRXN-15690, encoded by PCH_Pc22g11550.
Subsystem: 3-chlorocatechol degradation I (ortho)

- carnosine + S-adenosyl-L-methionine → H+ + S-adenosyl-L-homocysteine + anserine in the CCO-CYTOSOL. no name CARNOSINE-N-METHYLTRANSFERASE-RXN, encoded by N7525_010210 [PCH_Pc06g00980].
Subsystem: Histidine metabolism

- gentisate + oxygen → H+ + 3-maleylpyruvate in the CCO-CYTOSOL. no name ENZRXN-18244, encoded by N7525_008697 [PCH_Pc20g02510] or PCH_Pc22g17660.
Subsystem: 3-phenylpropanoate degradation

- glycerone phosphate + H+ + NADH → sn-glycerol 3-phosphate + NAD+ in the CCO-CYTOSOL. no name ENZRXN-17576, encoded by N7525_009045 [PCH_Pc20g06370] or N7525_004169 [PCH_Pc22g22110].
Subsystem: glycerol-3-phosphate shuttle

- 5'-deoxyadenosine + phosphate ⇌ adenine + 5-deoxy-alpha-ribose 1-phosphate in the CCO-CYTOSOL. no name RXN-14304, encoded by PCH_Pc12g08930.
Subsystem: 5'-deoxyadenosine degradation I

- (2E,7Z,10Z,13Z,16Z,19Z)-docosahexaenoyl-CoA + a reduced electron acceptor → docosapentaenoyl-CoA + an oxidized electron acceptor in the CCO-CYTOSOL. no name RXN-13445, encoded by N7525_005536 [PCH_Pc22g07000].
Subsystem: docosahexaenoate biosynthesis I (lower eukaryotes)

- H2O + 4-sulfophenyl acetate → 4-sulfophenol + acetate + H+ in the CCO-CYTOSOL. no name ENZRXN-22916, encoded by N7525_004990 [PCH_Pc22g13790].
Subsystem: 3-(4-sulfophenyl)butanoate degradation

- O-acetyl-L-homoserine + methanethiol → H+ + acetate + L-methionine in the CCO-CYTOSOL. no name ENZRXN-21248, encoded by N7525_001999 [PCH_Pc12g05420].
Subsystem: S-methyl-5-thio-alpha-D-ribose 1-phosphate degradation II

- H2O + N-acetyl-beta-muramate 6-phosphate → N-acetyl-D-glucosamine 6-phosphate + (R)-lactate in the CCO-CYTOSOL. no name ENZRXN0-5921, encoded by PCH_Pc12g13200.
Subsystem: anhydromuropeptides recycling I

- ATP + (S)-NADPHX ⇌ NADPH + ADP + phosphate + H+ in the CCO-CYTOSOL. no name ENZRXN-20094, encoded by N7525_004342 [PCH_Pc22g20230].
Subsystem: NADPH repair (eukaryotes)

- L-leucine + a PhsC non-ribosomal peptide synthase + ATP + N-acetyldemethylphosphinothricinyl-L-alanyl-[PhsB non-ribosomal peptide synthase] → diphosphate + N-acetyldemethylphosphinothricinyl-L-alanyl-L-leucyl-[PhsC non-ribosomal peptide synthase] + AMP + H+ + a PhsB non-ribosomal peptide synthase in the CCO-CYTOSOL. no name ENZRXN-24664, encoded by PCH_Pc16g03850.
Subsystem: phosalacine biosynthesis

- a guanine34 in tRNA + preQ1 → a 7-aminomethyl-7-deazaguanosine34 in tRNA + guanine in the CCO-CYTOSOL. no name ENZRXN0-1641, encoded by PCH_Pc13g06450.
Subsystem: queuosine biosynthesis

- D-glucono-1,5-lactone + H2O → H+ + D-gluconate in the CCO-CYTOSOL. no name GLUCONOLACT-ENZRXN, encoded by N7525_010553 [PCH_Pc16g12050].
Subsystem: glucose degradation (oxidative)

- phosphoenolpyruvate + CO2 + IDP → ITP + oxaloacetate in the CCO-CYTOSOL. no name ENZRXN-22185, no gene assigned.
Subsystem: anaerobic energy metabolism (invertebrates, cytosol)

- NAD+ + H2O + palmitaldehyde ⇌ 2 H+ + palmitate + NADH in the CCO-CYTOSOL. no name ENZRXN-23856, encoded by N7525_004053 [PCH_Pc22g23370].
- CoA + ATP + glutarate → ADP + phosphate + glutaryl-CoA in the CCO-CYTOSOL. no name GLUTARATE--COA-LIGASE-RXN, encoded by N7525_011607 [PCH_Pc16g00210].
Subsystem: Fatty Acid Degradation

- NAD+ + 3-aminopropanal + H2O ⇌ beta-alanine + NADH + 2 H+ in the CCO-CYTOSOL. no name ENZRXN-19082, encoded by N7525_010133 [PCH_Pc06g00180] or PCH_Pc12g13660 or N7525_000106 [PCH_Pc14g01040] or PCH_Pc14g01080 or PCH_Pc18g02760 or PCH_Pc20g11160 or PCH_Pc21g22800 or PCH_Pc21g22810 or PCH_Pc22g17230.
Subsystem: beta-Alanine metabolism

- acetaldehyde + H2O + NAD+ → acetate + NADH + 2 H+ in the CCO-CYTOSOL. no name ENZRXN66-3863, encoded by N7525_010133 [PCH_Pc06g00180] or PCH_Pc12g13660 or N7525_000106 [PCH_Pc14g01040] or PCH_Pc14g01080 or PCH_Pc18g02760 or PCH_Pc20g11160 or PCH_Pc21g22800 or PCH_Pc21g22810 or PCH_Pc22g17230.
Subsystem: hypotaurine degradation

- H+ + NADPH + an (11Z)-3-oxo-icos-11-enoyl-[acp] → a (3R,11Z)-3-hydroxy-icos-11-enoyl-[acp] + NADP+ in the CCO-CYTOSOL. no name ENZRXN-23826, encoded by PCH_Pc21g20220.
Subsystem: gondoate biosynthesis (anaerobic)

- oxygen + quercetin → 2-protocatechuoylphloroglucinolcarboxylate + carbon monoxide in the CCO-CYTOSOL. no name ENZRXN-7864, encoded by N7525_010573 [PCH_Pc16g11830].
Subsystem: rutin degradation

- H2O + alpha,alpha-trehalose 6-phosphate → alpha,alpha-trehalose + phosphate in the CCO-CYTOSOL. no name ENZRXN-889, encoded by (N7525_005997 [PCH_Pc22g02020] or PCH_Pc22g26800 or PCH_Pc19g00140 or PCH_Pc16g06740 or N7525_001171 [PCH_Pc12g14360] or N7525_006660 [PCH_Pc21g01370]) and (orlA [PCH_Pc20g08480]) and (PCH_Pc21g04930 or N7525_009035 [PCH_Pc20g06250] or N7525_000381 [PCH_Pc18g06330]) and (N7525_000381 [PCH_Pc18g06330]).
Subsystem: glycogen biosynthesis III (from alpha-maltose 1-phosphate)

- a 1-(1-alkenyl)-sn-glycero-3-phosphocholine + H2O → a 1-O-(alk-1-enyl)-sn-3-phosphoglycerol + H+ + choline in the CCO-CYTOSOL. no name ENZRXN-24845, encoded by PCH_Pc12g01290.
- H2O + a 1-O-(alk-1-enyl)-sn-glycero-3-phosphoethanolamine → ethanolamine + a 1-O-(alk-1-enyl)-sn-3-phosphoglycerol + H+ in the CCO-CYTOSOL. no name ENZRXN-24844, encoded by PCH_Pc12g01290.
Subsystem: plasmalogen degradation

- uroporphyrinogen-III + 4 H+ → coproporphyrinogen III + 4 CO2 in the CCO-CYTOSOL. no name ENZRXN-12205, encoded by N7525_010741 [PCH_Pc16g10100].
Subsystem: heme b biosynthesis II (anaerobic)

- H2O + choloyl-CoA → cholate + H+ + CoA in the CCO-CYTOSOL. no name _3.1.2.27-RXN, encoded by PCH_Pc06g01040.
Subsystem: Primary bile acid biosynthesis

- L-threonine + NAD+ → NADH + L-2-amino-3-oxobutanoate + H+ in the CCO-CYTOSOL. no name THREODEHYD-ENZRXN, encoded by N7525_006663 [PCH_Pc21g01400] or PCH_Pc23g00940.
Subsystem: aminopropanol phosphate biosynthesis II

- 2'-deoxycytidine + H+ + H2O → ammonium + 2'-deoxyuridine in the CCO-CYTOSOL. no name ENZRXN66-337, encoded by PCH_Pc16g01040.
- thymidine + phosphate ⇌ 2-deoxy-alpha-D-ribose 1-phosphate + thymine in the CCO-CYTOSOL. no name THYM-PHOSPH-ENZRXN, encoded by PCH_Pc12g04650.
Subsystem: pyrimidine deoxyribonucleosides degradation

- MoO2-molybdopterin cofactor + L-cysteine + a reduced electron acceptor → an oxidized electron acceptor + H2O + thio-molybdenum cofactor + L-alanine in the CCO-CYTOSOL. no name ENZRXN-13285, encoded by hxB [PCH_Pc18g03430].
Subsystem: thio-molybdenum cofactor biosynthesis

- L-aspartate-semialdehyde + H+ + NAD(P)H → L-homoserine + NAD(P)+ in the CCO-CYTOSOL. no name HOMOSERDEHYDROGI-ENZRXN, encoded by N7525_003275 [PCH_Pc13g08990].
Subsystem: L-homoserine biosynthesis

- guanidinoacetate + 8 NADPH + 2 a malonyl-[acp] + an aminomalonyl-[seryl-carrier protein] + L-glutamate + 11 H+ → 6 H2O + a holo-[seryl-carrier protein] + (2S,3S,7R)-2-amino-3-amino-7-hydroxy-8-(2-iminoimidazolidin-4-yl)octanoyl-[GdnH polyketide synthase] + 8 NADP+ + 2-oxoglutarate + CO2 + a holo-[acyl-carrier protein] in the CCO-CYTOSOL. no name ENZRXN-24070, encoded by (PCH_Pc21g16000 or PCH_Pc21g05080 or PCH_Pc21g12450 or PCH_Pc21g05070 or PCH_Pc16g10750) and (PCH_Pc22g22850 or PCH_Pc21g05070 or PCH_Pc21g12450 or PCH_Pc21g16000) and (PCH_Pc22g22850 or PCH_Pc21g05070) and (PCH_Pc13g05250).
Subsystem: guadinomine B biosynthesis

- H2O + rutin → H+ + quercetin-3-glucoside + beta-L-rhamnopyranose in the CCO-CYTOSOL. rutin rhamnosidase, encoded by N7525_000466 [PCH_Pc18g05470].
Subsystem: rutin degradation (plants)

- ethanol + NAD+ ⇌ NADH + H+ + acetaldehyde in the CCO-CYTOSOL. no name ALCOHOL-DEHYDROG-ENZRXN, encoded by N7525_001847 [PCH_Pc12g07100] or PCH_Pc21g22820 or PCH_Pc22g21400.
Subsystem: ethanol degradation I

- (1E)-4-oxobut-1-ene-1,2,4-tricarboxylate ⇌ (1E,3E)-4-hydroxybuta-1,3-diene-1,2,4-tricarboxylate in the CCO-CYTOSOL. no name ENZRXN-18372, encoded by PCH_Pc22g14430.
Subsystem: gallate degradation II

- H+ + aldehydo-D-galacturonate + NADPH → aldehydo-L-galactonate + NADP+ in the CCO-CYTOSOL. no name ENZRXN-17739, encoded by N7525_000920 [PCH_Pc18g00490].
Subsystem: L-ascorbate biosynthesis V

- H+ + formate + CTP → H2O + CO2 + dCTP in the CCO-CYTOSOL. no name ENZRXN0-783, no gene assigned.
Subsystem: pyrimidine deoxyribonucleotides de novo biosynthesis II

- NAD+ + 3-chlorobenzyl alcohol → 3-chlorobenzaldehyde + NADH + H+ in the CCO-CYTOSOL. no name ENZRXN-15743, encoded by N7525_005857 [PCH_Pc22g03570].
Subsystem: 3-chlorotoluene degradation II

- GTP + 3 H2O → diphosphate + 2,5-diamino-6-(5-phospho-D-ribosylamino)pyrimidin-4(3H)-one + 2 H+ + formate in the CCO-CYTOSOL. no name ENZRXN3O-967, encoded by PCH_Pc13g11990 or PCH_Pc13g12000.
Subsystem: flavin biosynthesis III (fungi)

- ADP-D-glycero-beta-D-manno-heptose → ADP-L-glycero-beta-D-manno-heptose in the CCO-CYTOSOL. no name ENZRXN0-5762, encoded by N7525_002620 [PCH_Pc13g14150].
Subsystem: ADP-L-glycero-beta-D-manno-heptose biosynthesis

- aminoacetone + H2O + oxygen → ammonium + methylglyoxal + hydrogen peroxide in the CCO-CYTOSOL. no name AMACETOXID-ENZRXN, encoded by PCH_Pc13g03350 or PCH_Pc13g15940 or N7525_010633 [PCH_Pc16g11200] or N7525_006941 [PCH_Pc21g04560].
Subsystem: L-threonine degradation III (to methylglyoxal)

- H+ + NADH + nitrate → NAD+ + nitrite + H2O in the CCO-CYTOSOL. no name ENZRXN-1302, encoded by PCH_Pc21g17200.
Subsystem: nitrate reduction II (assimilatory)

- carbonic acid ⇌ CO2 + H2O in the CCO-CYTOSOL. no name ENZRXN0-3041, encoded by PCH_Pc21g10590.
Subsystem: Nitrogen metabolism

- 2 NAD(P)H + 2 H+ + anthraniloyl-CoA + oxygen → 2 NAD(P)+ + 2-amino-5-oxocyclohex-1-enecarboxyl-CoA + H2O in the CCO-CYTOSOL. no name ENZRXN-15579, encoded by N7525_002428 [PCH_Pc12g00200] or N7525_011297 [PCH_Pc16g06360] or PCH_Pc21g14230.
Subsystem: anthranilate degradation II (aerobic)

- 2 a reduced [2Fe-2S] ferredoxin + 2 S-adenosyl-L-methionine + a [lipoyl-carrier protein] N6-octanoyl-L-lysine + 2 a sulfurated → 2 L-methionine + 2 5'-deoxyadenosine + 2 an oxidized [2Fe-2S] ferredoxin + a [lipoyl-carrier protein]-N6-lipoyl-L-lysine + 2 an unsulfurated in the CCO-CYTOSOL. no name ENZRXN0-1087, encoded by N7525_008763 [PCH_Pc20g03200].
Subsystem: lipoate biosynthesis and incorporation III (Bacillus)

- L-threonine → 2-oxobutanoate + ammonium in the CCO-CYTOSOL. no name ENZRXN66-19833, encoded by N7525_010249 [PCH_Pc06g01410] or N7525_003396 [PCH_Pc13g07730].
Subsystem: L-threonine degradation V

- N-cyclohexylformamide ⇌ H2O + cyclohexyl-isocyanide in the CCO-CYTOSOL. no name ENZRXN-18101, encoded by N7525_005747 [PCH_Pc22g04730].
Subsystem: Caprolactam degradation

- oxygen + L-tyrosine → dopaquinone + H2O in the CCO-CYTOSOL. no name ENZRXN66-1711, encoded by N7525_010038 [PCH_Pc15g00990] or N7525_004501 [PCH_Pc22g18500].
Subsystem: L-dopa and L-dopachrome biosynthesis

- a citryl-[holo citrate lyase acyl-carrier protein] → oxaloacetate + an acetyl-[holo citrate lyase acyl-carrier protein] + H+ in the CCO-CYTOSOL. no name ENZRXN-19817, encoded by N7525_005907 [PCH_Pc22g02980].
Subsystem: citrate degradation

- NAD+ + phenylacetaldehyde + H2O → phenylacetate + 2 H+ + NADH in the CCO-CYTOSOL. no name ENZRXN-17924, encoded by PCH_Pc22g03630.
Subsystem: phenylethylamine degradation I

- NAD+ + L-carnitine → 3-dehydrocarnitine + NADH + H+ in the CCO-CYTOSOL. no name ENZRXN-8881, encoded by PCH_Pc19g00460.
Subsystem: L-carnitine degradation II

- 2 H+ + oxygen + stearoyl-CoA + 2 a ferrocytochrome b5 → oleoyl-CoA + 2 H2O + 2 a ferricytochrome b5 in the CCO-CYTOSOL. no name ENZRXN-15266, encoded by N7525_008594 [PCH_Pc20g01400].
Subsystem: oleate biosynthesis II (animals and fungi)

- D-threo-isocitrate → glyoxylate + succinate in the CCO-CYTOSOL. no name ISOCITLYASE-ENZRXN, encoded by N7525_005848 [PCH_Pc22g03660].
Subsystem: TCA cycle IV (2-oxoglutarate decarboxylase)

- H2O + 3-oxocholest-4,24-dien-26-oyl-CoA → 24-hydroxy-3-oxocholest-4-en-26-oyl-CoA in the CCO-CYTOSOL. cholest-4,24-dien-3,27-dione-26-CoA hydratase, encoded by PCH_Pc12g14790.
Subsystem: superpathway of cholesterol degradation I (cholesterol oxidase)

- (8S)-3',8-cyclo-7,8-dihydroguanosine 5'-triphosphate → diphosphate + cyclic pyranopterin phosphate in the CCO-CYTOSOL. no name ENZRXN-24879, encoded by N7525_006258 [PCH_Pc21g23080].
Subsystem: molybdenum cofactor biosynthesis

- D-mannopyranose + ATP → D-mannopyranose 6-phosphate + ADP + H+ in the CCO-CYTOSOL. no name MANNKIN-ENZRXN, encoded by PCH_Pc20g13040 or glkA [PCH_Pc22g23550].
Subsystem: mannitol degradation II

- H2O + L-gulono-1,4-lactone → L-gulonate + H+ in the CCO-CYTOSOL. no name ENZRXN3DJ-35469, encoded by N7525_000716 [PCH_Pc18g02740].
Subsystem: L-ascorbate biosynthesis IV

- H+ + phenol + oxygen + NADPH → NADP+ + H2O + catechol in the CCO-CYTOSOL. no name ENZRXN-16193, encoded by PCH_Pc13g05120.
Subsystem: phenol degradation I (aerobic)

- xanthine + H2O + oxygen → hydrogen peroxide + urate in the CCO-CYTOSOL. no name ENZRXN-17004, encoded by PCH_Pc22g06330.
Subsystem: caffeine degradation III (bacteria, via demethylation)

- melibiose + H2O → D-glucopyranose + D-galactopyranose in the CCO-CYTOSOL. alpha-D-galactoside galactohydrolase, encoded by N7525_006509 [PCH_Pc21g20400].
Subsystem: melibiose degradation

- dimethylallyl diphosphate + an adenosine37 in tRNA → N6-dimethylallyladenosine37 in tRNA + diphosphate in the CCO-CYTOSOL. no name ENZRXN-6243, encoded by PCH_Pc12g04480.
Subsystem: cis-zeatin biosynthesis

- H+ + oxygen + NADPH + cyclooctat-9-en-7-ol → H2O + cyclooctat-9-en-5,7-diol + NADP+ in the CCO-CYTOSOL. CotB3, encoded by N7525_001916 [PCH_Pc12g06350].
Subsystem: cyclooctatin biosynthesis

- H2O + H+ + hydroxyatrazine → ethylamine + N-isopropylammelide in the CCO-CYTOSOL. no name ENZRXN-3222, encoded by PCH_Pc13g14360.
Subsystem: atrazine degradation I (aerobic)

- alpha-D-galactose 1-phosphate + UDP-alpha-D-glucose → alpha-D-glucopyranose 1-phosphate + UDP-alpha-D-galactose in the CCO-CYTOSOL. no name ENZRXN-17913, encoded by N7525_009955 [PCH_Pc15g00140].
Subsystem: D-galactose degradation I (Leloir pathway)

- S-adenosyl-L-methionine + dopamine → H+ + S-adenosyl-L-homocysteine + 3-methoxytyramine in the CCO-CYTOSOL. no name ENZRXN6666-4125, encoded by PCH_Pc22g14820.
Subsystem: superpathway of betalain biosynthesis

- coproporphyrinogen III + 2 H+ + oxygen → 2 CO2 + 2 H2O + protoporphyrinogen IX in the CCO-CYTOSOL. no name ENZRXN-11922, encoded by hem13 [PCH_Pc12g05380].
- 3 oxygen [CCO-CYTOSOL] + protoporphyrinogen IX [CCO-CYTOSOL] → protoporphyrin IX [CCO-MIT-LUM] + 3 hydrogen peroxide [CCO-CYTOSOL]. no name ENZRXN-12168, no gene assigned.
Subsystem: superpathay of heme b biosynthesis from glutamate

- L-valine + 2-oxoglutarate ⇌ 3-methyl-2-oxobutanoate + L-glutamate in the CCO-CYTOSOL. no name ENZRXN-12069, encoded by PCH_Pc22g22500 or PCH_Pc22g16780.
Subsystem: L-alanine biosynthesis I

- acetyl-CoA + N6-Hydroxy-L-lysine → N6-acetyl-N6-hydroxy-L-lysine + CoA in the CCO-CYTOSOL. no name ENZRXN-11913, encoded by PCH_Pc16g08740.
Subsystem: aerobactin biosynthesis

- biomass extracellular [CCO-EXTRACELLULAR] → biomass boundary [CCO-BOUNDARY]. degradation of biomass, no gene assigned.
Subsystem: Exchange reactions